One subsystem of 2662455.3 (emmamglass/ProbioticsAndWomensHealth), a genome-scale metabolic model of Paraclostridium dentum: 4 reactions and 5 genes.
The model file names no subsystems; reactions are grouped by the subsystem or pathway that their identifiers have in BiGG, VMH, KEGG or MetaCyc, so a group may be only a fragment of its pathway.
Identifiers like psor:RSJ16_02455 are KEGG genes, often of other species, which seem to stand in for this genome's matching genes.

1. L-Aspartate 1-Carboxy-Lyase (Beta-Alanine-Forming), EC 4.1.1.11, 4.1.1.15
   L-Aspartate + H+ -> beta-Alanine + CO2  (cytosol)
   Genes: psor:RSJ16_02455 or psor:RSJ16_02465

2. 3-aminopropanal:NAD+ oxidoreductase, EC 1.2.1.-, 1.2.1.19, 1.2.1.3
   3-Aminopropanal + H2O + NAD <-> NADH + 2 H+ + beta-Alanine  (cytosol)
   Genes: psor:RSJ16_04475

3. Pantoate:Beta-Alanine Ligase (Amp-Forming), EC 6.3.2.1
   ATP + beta-Alanine + Pantoate -> PPi + AMP + 2 H+ + PAN  (cytosol)
   Genes: psor:RSJ16_05430

4. Propanoyl-Coa:(Acceptor) 2,3-Oxidoreductase, EC 1.3.99.3
   Acrylyl-CoA + FADH2 -> FAD + Propionyl-CoA  (cytosol)
   Genes: dat:HRM2_17530

Genes: psor:RSJ16_02455, psor:RSJ16_02465, psor:RSJ16_04475, dat:HRM2_17530, psor:RSJ16_05430

Subsystem: beta-Alanine metabolism